L-cysteine biosynthesis in Pseudomonas savastanoi pv. phaseolicola 1448A

Class: Amino-acid biosynthesis. Proteins placed by automatic annotation (unreviewed entries).

Sub-pathway: L-cysteine from L-serine
Step 1 of 2: serine O-acetyltransferase (EC 2.3.1.30). Genes: cysE2 (PSPPH_1714, Q48KX4)
  L-serine + acetyl-CoA = O-acetyl-L-serine + CoA [RHEA:24560]
Step 2 of 2: cysteine synthase (EC 2.5.1.47). Genes: cysM (PSPPH_3718, Q48FH6), cysK (PSPPH_1566, Q48LA9)
  O-acetyl-L-serine + hydrogen sulfide = L-cysteine + acetate [RHEA:14829]
